Frankia sp. Ccl3 SEED model (ModelSEED/ProjectNotebooks): Pentose phosphate pathway
Organism: Frankia sp.
5 reactions and 5 genes.

reaction | equation | compartment | EC | gene rule | PMID
rxn01333: Sedoheptulose-7-phosphate:D-glyceraldehyde-3-phosphate | Glyceraldehyde3-phosphate + Sedoheptulose7-phosphate <-> D-fructose-6-phosphate + D-Erythrose4-phosphate | cytosol | 2.2.1.2 | peg.1629 | -
rxn00785: D-Fructose 6-phosphate:D-glyceraldehyde-3-phosphate glycolaldehyde | D-fructose-6-phosphate + Glyceraldehyde3-phosphate <-> D-Xylulose5-phosphate + D-Erythrose4-phosphate | cytosol | 2.2.1.1 | peg.1261 | -
rxn01116: D-Ribulose-5-phosphate 3-epimerase | D-Ribulose5-phosphate <-> D-Xylulose5-phosphate | cytosol | 5.1.3.1 | peg.1778 or peg.3150 | -
rxn01200: Sedoheptulose-7-phosphate:D-glyceraldehyde-3-phosphate | Glyceraldehyde3-phosphate + Sedoheptulose7-phosphate <-> ribose-5-phosphate + D-Xylulose5-phosphate | cytosol | 2.2.1.1 | peg.1261 | -
rxn01975: beta-D-Glucose-6-phosphate:NADP+ 1-oxoreductase | NADP + beta-D-Glucose 6-phosphate <-> NADPH + H+ + 6-phospho-D-glucono-1-5-lactone | cytosol | 1.1.1.49 | peg.1628 | -

Genes: peg.1261, peg.1629, peg.1778, peg.3150, peg.1628